A KEGG organism pathway
Organism: Mycobacterium novum (Prokaryotes > Bacteria > Actinomycetota > Mycobacterium)
Genes are placed on KEGG's reference pathway by orthology. The organism may not use every step.
Only part of this genome's gene assignments is listed here.

Genes
  ppk (MNVM_33630): polyphosphate kinase [K00937; EC 2.7.4.1]
  pnp (MNVM_35110): polyribonucleotide nucleotidyltransferase [K00962; EC 2.7.7.8]
  pcnA (MNVM_18410): CCA tRNA nucleotidyltransferase [K00970; EC 2.7.7.19]
  eno (MNVM_08520): enolase [K01689; EC 4.2.1.11]
  rho (MNVM_05610): transcription termination factor Rho [K03628]
  MNVM_23980: ATP-dependent DNA helicase RecQ [K03654; EC 5.6.2.4]
  dnaK (MNVM_14820): molecular chaperone DnaK [K04043]
  groL (MNVM_13890): 60 kDa chaperonin [K04077; EC 5.6.1.7]
  groL2 (MNVM_28340): 60 kDa chaperonin 2 [K04077; EC 5.6.1.7]
  deaD (MNVM_06130): ATP-dependent RNA helicase DeaD [K05592; EC 5.6.2.7]
  MNVM_04280: ribonuclease [K08300; EC 3.1.26.12]
  rnj (MNVM_35450): ribonuclease J [K12574; EC 3.1.-.-]
  ppk2 (MNVM_30990): polyphosphate kinase [K22468; EC 2.7.4.34]

This pathway is RNA degradation - Mycobacterium novum.
KEGG pathway mnm03018
Class: Genetic Information Processing > Folding, sorting and degradation
